# Lactobacillus delbrueckii subsp. bulgaricus 661

Carbohydrate-active enzymes of this genome, by CAZy family (locus or protein name [GenBank protein]).
Taxonomy ID: 1585
Lineage: cellular organisms; Bacteria; Bacillati; Bacillota; Bacilli; Lactobacillales; Lactobacillaceae; Lactobacillus; Lactobacillus delbrueckii
Glycoside Hydrolases (GH) in 11 proteins; GlycosylTransferases (GT) in 24 proteins; Carbohydrate Esterases (CE) in 1 proteins; Carbohydrate-Binding Modules (CBM) in 3 proteins

GH2
  ACIA4D_08620 [XJZ68677.1]
GH13
  ACIA4D_08040 (fragment) [XJZ68583.1]
  ACIA4D_08035 (fragment) [XJZ68582.1]
  ACIA4D_08150 (fragment) [XJZ68602.1]
  ACIA4D_08155 (fragment) [XJZ68603.1]
GH25
  ACIA4D_06145 [XJZ68250.1]
  ACIA4D_01190 [XJZ68953.1]
GH31+CBM32
  ACIA4D_02135 [XJZ69118.1]
GH73
  ACIA4D_01535 [XJZ69019.1]
  ACIA4D_02000 [XJZ69092.1]
GHnc
  ACIA4D_05610 [XJZ68162.1]
GT2
  ACIA4D_07785 [XJZ68544.1]
  ACIA4D_07680 [XJZ68525.1]
  ACIA4D_04710 [XJZ68001.1]
  ACIA4D_02210 [XJZ69130.1]
  ACIA4D_09095 [XJZ68731.1]
  ACIA4D_09130 [XJZ68737.1]
  ACIA4D_03315 (fragment) [XJZ69555.1]
GT4
  ACIA4D_07480 [XJZ68492.1]
  ACIA4D_01590 [XJZ69028.1]
  ACIA4D_03320 [XJZ69331.1]
  ACIA4D_03325 [XJZ69332.1]
  ACIA4D_07780 [XJZ68543.1]
  ACIA4D_07475 [XJZ68491.1]
GT8
  ACIA4D_06955 [XJZ68394.1]
GT26
  ACIA4D_01595 [XJZ69029.1]
GT28
  ACIA4D_00270 (MurG) [XJZ68790.1]
GT32
  ACIA4D_01585 [XJZ69027.1]
GT51
  ACIA4D_05945 [XJZ68218.1]
  ACIA4D_04195 [XJZ69484.1]
GT111
  ACIA4D_07795 [XJZ68546.1]
GT113
  ACIA4D_07775 [XJZ68542.1]
GT119
  ACIA4D_00155 [XJZ68768.1]
  ACIA4D_00395 [XJZ68815.1]
GT127
  ACIA4D_07755 [XJZ68538.1]
CE9
  ACIA4D_02130 (NagA) [XJZ69117.1]
CBM50
  ACIA4D_05325 [XJZ68109.1]
CBM50+CBM50
  ACIA4D_02270 [XJZ69142.1]